L-rhamnose degradation in Endobacterium cereale

Class: Carbohydrate degradation. Proteins placed by automatic annotation (unreviewed entries).

Sub-pathway: glycerone phosphate from L-rhamnose
Step 3 of 3: rhamnulose-1-phosphate aldolase (EC 4.1.2.19). Genes: rhaD (GAO09_24560, A0A6A8AEN4)
  L-rhamnulose 1-phosphate = (S)-lactaldehyde + dihydroxyacetone phosphate [RHEA:19689]
